Teichoic acid biosynthesis - Pseudomonas bijieensis
KEGG pathway pbz00552
Organism: Pseudomonas bijieensis (Prokaryotes > Bacteria > other Gammaproteobacteria > Pseudomonas)
The steps and any description are KEGG's general ones. This genome's genes are matched to them by orthology.
Class: Metabolism > Glycan biosynthesis and metabolism

Teichoic acids (TAs) are a class of cell surface glycopolymers found in the cell wall of Gram-positive bacteria. They are anionic polymers consisting of glycerol phosphate (GroP) or ribitol phosphate (RboP) repeat units linked by phosphodiester bonds. There are two types of teichoic acids: wall teichoic acid (WTA), which is attached to peptidoglycan by a disaccharide linkage unit, and lipoteichoic acid (LTA), which is attached to the plasma membrane by the Glc-DAG anchor. The repat units of both WTA and LTA may further be modified by glycosyl residues and/or D-alanine esters, generating structural variations.

## Reactions
- di-trans,poly-cis-Undecaprenyl diphosphate => di-trans,poly-cis-Undecaprenyl phosphate. di-trans,poly-cis-Undecaprenyl diphosphate + H2O <=> di-trans,poly-cis-Undecaprenyl phosphate + Orthophosphate (R05627, EC 3.6.1.27). Catalysed by undecaprenyl-diphosphatase: GN234_04100.
- UDP-N-acetyl-alpha-D-glucosamine => UDP-2-acetamido-4-dehydro-2,6-dideoxyglucose. UDP-N-acetyl-alpha-D-glucosamine <=> UDP-2-acetamido-4-dehydro-2,6-dideoxyglucose + H2O (R10266, EC 4.2.1.135). Catalysed by UDP-N-acetylglucosamine 4,6-dehydratase: GN234_09845.
